Lipopolysaccharide Biosynthesis / Recycling in Parvibaculum lavamentivorans DS 1
Subsystem of EMBL GEMs Parvibaculum lavamentivorans DS 1, a genome-scale metabolic model of Parvibaculum lavamentivorans DS 1. It holds 34 reactions and 20 genes.
The model file names no subsystems; reactions are grouped by the subsystem or pathway that their identifiers have in BiGG, VMH, KEGG or MetaCyc, so a group may be only a fragment of its pathway.

reaction | equation | compartment | EC | gene rule | PMID
3-deoxy -D-manno-octulosonic -acid 8-phosphate synthase | D-Arabinose 5-phosphate + H2O + Phosphoenolpyruvate -> 3-Deoxy-D-manno-octulosonate 8-phosphate + Phosphate | cytosol | 2.5.1.55 | WP_012112083.1 or WP_012112107.1 | -
3-deoxy-manno-octulosonate-8-phosphatase | H2O + 3-Deoxy-D-manno-octulosonate 8-phosphate -> 3-Deoxy-D-manno-2-octulosonate + Phosphate | cytosol | 3.1.3.45 | - | -
3-deoxy-manno-octulosonate cytidylyltransferase | CTP + 3-Deoxy-D-manno-2-octulosonate -> CMP-3-deoxy-D-manno-octulosonate + Diphosphate | cytosol | 2.7.7.38 | WP_011995165.1 | -
3-deoxy-D-manno-octulosonic acid transferase | CMP-3-deoxy-D-manno-octulosonate + 2,3,2'3'-Tetrakis(beta-hydroxymyristoyl)-D-glucosaminyl-1,6-beta-D-glucosamine 1,4'-bisphosphate -> CMP + H+ + KDO-lipid IV(A) | cytosol | 2.4.99.12 | WP_011995539.1 | -
3-deoxy-D-manno-octulosonic acid transferase | CMP-3-deoxy-D-manno-octulosonate + KDO-lipid IV(A) -> CMP + H+ + KDO(2)-lipid IV(A) | cytosol | 2.4.99.13 | WP_011995539.1 | -
Endotoxin Synthesis (lauroyl transferase) | Dodecanoyl-ACP (n-C12:0ACP) + KDO(2)-lipid IV(A) -> Acyl carrier protein + KDO(2)-lipid IV(A) with laurate | cytosol | 2.3.1.241 | WP_011995537.1 | -
UDP-N-acetylglucosamine acyltransferase | (R)-3-Hydroxytetradecanoyl-[acyl-carrier protein] + UDP-N-acetyl-D-glucosamine <-> Acyl carrier protein + UDP-3-O-(3-hydroxytetradecanoyl)-N-acetylglucosamine | cytosol | 2.3.1.129 | WP_012112116.1 or (WP_012112116.1 and WP_012112293.1) | -
UDP-3-O-acetylglucosamine deacetylase | H2O + UDP-3-O-(3-hydroxytetradecanoyl)-N-acetylglucosamine -> Acetate + UDP-3-O-(3-hydroxytetradecanoyl)-D-glucosamine | cytosol | 3.5.1.108 | WP_041536687.1 | -
UDP-3-O-(3-hydroxymyristoyl)glucosamine acyltransferase | (R)-3-Hydroxytetradecanoyl-[acyl-carrier protein] + UDP-3-O-(3-hydroxytetradecanoyl)-D-glucosamine -> Acyl carrier protein + H+ + UDP-2,3-bis(3-hydroxytetradecanoyl)glucosamine | cytosol | 2.3.1.191 | WP_012112118.1 | -
Lipid A disaccaride synthase | 2,3-Bis(3-hydroxytetradecanoyl)-beta-D-glucosaminyl 1-phosphate + UDP-2,3-bis(3-hydroxytetradecanoyl)glucosamine -> H+ + Lipid A Disaccharide + UDP | cytosol | 2.4.1.182 | WP_012112114.1 | -
Tetraacyldisaccharide 4'kinase | ATP + Lipid A Disaccharide -> ADP + H+ + 2,3,2'3'-Tetrakis(beta-hydroxymyristoyl)-D-glucosaminyl-1,6-beta-D-glucosamine 1,4'-bisphosphate | cytosol | 2.7.1.130 | WP_011995538.1 | -
UDP-sugar hydrolase | H2O + UDP-2,3-bis(3-hydroxytetradecanoyl)glucosamine -> 2 H+ + 2,3-Bis(3-hydroxytetradecanoyl)-beta-D-glucosaminyl 1-phosphate + UMP | cytosol | 3.6.1.54 | WP_012110904.1 | -
Endotoxin Synthesis (myristoyl transferase) | KDO(2)-lipid IV(A) with laurate + Myristoyl-ACP (n-C14:0ACP) -> Acyl carrier protein + KDO(2)-lipid (A) | cytosol | 2.3.1.243 | - | -
Heptosyltransferase I (LPS core synthesis) | ADP-L-glycero-D-manno-heptose + KDO(2)-lipid (A) -> ADP + H+ + Heptosyl-kdo2-lipidA | cytosol | 2.4 | - | -
Heptosyltransferase II (LPS core synthesis) | ADP-L-glycero-D-manno-heptose + Heptosyl-kdo2-lipidA -> ADP + H+ + Heptosyl-heptosyl-kdo2-lipidA | cytosol | 2 | WP_011995663.1 | -
LPS heptose kinase I (LPS core synthesis) | ATP + Heptosyl-heptosyl-kdo2-lipidA -> ADP + H+ + Phospho-heptosyl-heptosyl-kdo2-lipidA | cytosol | - | - | -
Heptosyltransferase III (LPS core synthesis) | ADP-L-glycero-D-manno-heptose + Phospho-heptosyl-heptosyl-kdo2-lipidA -> ADP + H+ + Heptosyl-phospho-heptosyl-heptosyl-kdo2-lipidA | cytosol | - | WP_012110598.1 | -
LPS heptose kinase II (LPS core synthesis) | ATP + Heptosyl-phospho-heptosyl-heptosyl-kdo2-lipidA -> ADP + H+ + Phospho-heptosyl-phospho-heptosyl-heptosyl-kdo2-lipidA | cytosol | - | - | -
3-deoxy-D-manno-octulosonic acid transferase III (LPS core biosynthesis) | CMP-3-deoxy-D-manno-octulosonate + Phospho-heptosyl-phospho-heptosyl-heptosyl-kdo2-lipidA -> CMP + H+ + Kdo-phospho-heptosyl-phospho-heptosyl-heptosyl-kdo2-lipidA | cytosol | - | - | -
Rhamnosyltransferase I (LPS core biosynthesis) | DTDP-L-rhamnose + Kdo-phospho-heptosyl-phospho-heptosyl-heptosyl-kdo2-lipidA -> DTDP + H+ + Inner core oligosaccharide lipid A (E coli) | cytosol | - | - | -
Glucosyltransferase I (LPS core synthesis) | Inner core oligosaccharide lipid A (E coli) + UDPglucose -> Glucosyl-inner core oligosaccharide lipid A + H+ + UDP | cytosol | - | - | -
Galactosyltransferase I (LPS core synthesis) | Glucosyl-inner core oligosaccharide lipid A + UDPglucose -> Galactosyl-glucosyl-inner core oligosaccharide lipid A + H+ + UDP | cytosol | - | - | -
Glucosyltransferase II (LPS core synthesis) | Galactosyl-glucosyl-inner core oligosaccharide lipid A + UDPglucose -> Glucosyl-galactosyl-glucosyl-inner core oligosaccharide lipid A + H+ + UDP | cytosol | - | - | -
Glucosyltransferase III (LPS core synthesis) | Glucosyl-galactosyl-glucosyl-inner core oligosaccharide lipid A + UDPglucose -> Glucosyl-glucosyl-galactosyl-glucosyl-inner core oligosaccharide lipid A + H+ + UDP | cytosol | - | - | -
Heptosyltransferase IV (LPS core synthesis) | ADP-L-glycero-D-manno-heptose + Glucosyl-glucosyl-galactosyl-glucosyl-inner core oligosaccharide lipid A -> ADP + Core oligosaccharide lipid A + H+ | cytosol | 2.4.1.56 | - | -
Core oligosaccharide lipid A transport via ABC system (periplasm) | ATP [cytosol] + Core oligosaccharide lipid A [cytosol] + H2O [cytosol] -> ADP [cytosol] + H+ [cytosol] + Phosphate [cytosol] + Core oligosaccharide lipid A [periplasm] | several | - | WP_012109991.1 or WP_041535837.1 | -
Core oligosaccharide lipid A transport via vector (periplasm to extracellular) | Core oligosaccharide lipid A [periplasm] -> Core oligosaccharide lipid A [extracellular space] | several | - | - | -
Lipid A transport via ABC system (periplasm) | ATP [cytosol] + H2O [cytosol] + KDO(2)-lipid (A) [cytosol] -> ADP [cytosol] + H+ [cytosol] + Phosphate [cytosol] + KDO(2)-lipid (A) [periplasm] | several | - | WP_011995541.1 or WP_012109991.1 | -
Lipid A transport via ABC system (periplasm to extracellular) | ATP [cytosol] + H2O [cytosol] + KDO(2)-lipid (A) [periplasm] -> ADP [cytosol] + H+ [cytosol] + Phosphate [cytosol] + KDO(2)-lipid (A) [extracellular space] | several | - | - | -
Sedoheptulose 7-phosphate isomerase | Sedoheptulose 7-phosphate -> D-Glycero-D-manno-heptose 7-phosphate | cytosol | 5.3.1.28 | WP_049767867.1 | -
D-glycero-D-manno-heptose 7-phosphate kinase | ATP + D-Glycero-D-manno-heptose 7-phosphate -> ADP + D-Glycero-D-manno-heptose 1,7-bisphosphate + H+ | cytosol | - | WP_012110806.1 | -
D-glycero-D-manno-heptose 1,7-bisphosphate phosphatase | D-Glycero-D-manno-heptose 1,7-bisphosphate + H2O -> D-Glycero-D-manno-heptose 1-phosphate + Phosphate | cytosol | - | WP_049767753.1 | -
D-glycero-D-manno-hepose 1-phosphate adenyltransferase | ATP + D-Glycero-D-manno-heptose 1-phosphate + H+ -> ADP-D-glycero-D-manno-heptose + Diphosphate | cytosol | 2.7.7.70 | WP_012110806.1 | -
ADP-D-glycero-D-manno-heptose epimerase | ADP-D-glycero-D-manno-heptose -> ADP-L-glycero-D-manno-heptose | cytosol | 5.1.3.20 | - | -